Pathway: RNA degradation - Methylobacterium radiodurans
KEGG pathway meti03018
Organism: Methylobacterium radiodurans (Prokaryotes > Bacteria > Alphaproteobacteria > Methylobacterium)
Genes are placed on KEGG's reference pathway by orthology. The organism may not use every step.
Class: Genetic Information Processing > Folding, sorting and degradation

The correct processing, quality control and turnover of cellular RNA molecules are critical to many aspects in the expression of genetic information. In eukaryotes, two major pathways of mRNA decay exist and both pathways are initiated by poly(A) shortening of the mRNA. In the 5' to 3' pathway, this is followed by decapping which then permits the 5' to 3' exonucleolytic degradation of transcripts. In the 3' to 5' pathway, the exosome, a large multisubunit complex, plays a key role. The exosome exists in archaeal cells, too. In bacteria, endoribonuclease E, a key enzyme involved in RNA decay and processing, organizes a protein complex called degradosome. RNase E or R interacts with the phosphate-dependent exoribonuclease polynucleotide phosphorylase, DEAD-box helicases, and additional factors in the RNA-degrading complex.

Genes:
* DK427_23965: RNA pyrophosphohydrolase [K08311; EC 3.6.1.-]
* DK427_02595: ribonuclease [K08300; EC 3.1.26.12]
* DK427_04335: phosphopyruvate hydratase [K01689; EC 4.2.1.11]
* DK427_12370: phosphopyruvate hydratase [K01689; EC 4.2.1.11]
* pnp (DK427_18635): polyribonucleotide nucleotidyltransferase [K00962; EC 2.7.7.8]
* DK427_14025: RNA helicase [K11927; EC 5.6.2.7]
* rnr (DK427_05660): ribonuclease R [K12573; EC 3.1.13.1]
* DK427_09365: helicase [K05592; EC 5.6.2.7]
* recQ (DK427_00040): DNA helicase RecQ [K03654; EC 5.6.2.4]
* DK427_03795: transcription termination factor Rho [K03628]
* DK427_09610: MBL fold metallo-hydrolase [K12574; EC 3.1.-.-]
* DK427_08645: MBL fold metallo-hydrolase [K12574; EC 3.1.-.-]
* DK427_05795: molecular chaperone DnaK [K04043]
* groL (DK427_14465): chaperonin GroEL [K04077; EC 5.6.1.7]
* DK427_17830: RNA chaperone Hfq [K03666]
* DK427_21800: RNA degradosome polyphosphate kinase [K00937; EC 2.7.4.1]
* ppk2 (DK427_11175): polyphosphate kinase 2 [K22468; EC 2.7.4.34]
* DK427_21715: CCA tRNA nucleotidyltransferase [K00970; EC 2.7.7.19]
